Organism: Physcomitrium patens
Source: MapMan bin assignment (MapMan 3, cosmoss V1.6)

Genes assigned to this bin (17):
Pp1s42_128V6.1 Pp1s263_1V6.1 Pp1s138_130V6.1 Pp1s205_47V6.1 Pp1s148_98V6.1 Pp1s88_123V6.1 Pp1s173_137V6.1 Pp1s103_43V6.1 Pp1s15_454V6.2 Pp1s347_22V6.2 Pp1s42_128V6.2 Pp1s15_454V6.1 Pp1s205_47V6.2 Pp1s229_59V6.1 Pp1s116_90V6.1 Pp1s263_20V6.1 Pp1s347_22V6.1

MapMan bin: protein > degradation > ubiquitin > E3 > HECT
Identifier: 29.5.11.4.1
Parent bin: protein > degradation > ubiquitin > E3
